# Sphingolipid metabolism - Prodigiosinella confusarubida ATCC 39006
KEGG pathway serq00600
Organism: Prodigiosinella confusarubida ATCC 39006 (Prokaryotes > Bacteria > Enterobacteria > Prodigiosinella)
Genes are placed on KEGG's reference pathway by orthology. The organism may not use every step.
Class: Metabolism > Lipid metabolism

Reactions:
* Digalactosylceramide => Galactosylceramide. Digalactosylceramide + H2O <=> Galactosylceramide + D-Galactose (R04019, EC 3.2.1.22). Catalysed by alpha-galactosidase: CWC46_17135.
* alpha-D-Galactosyl-(1->4)-beta-D-galactosyl-(1->4)-beta-D-glucosyl-(1<->1)-ceramide => Lactosylceramide. alpha-D-Galactosyl-(1->4)-beta-D-galactosyl-(1->4)-beta-D-glucosyl-(1<->1)-ceramide + H2O <=> D-Galactose + Lactosylceramide (R03618, EC 3.2.1.22). Catalysed by alpha-galactosidase: CWC46_17135.
